Chorismate biosynthesis in Halopiger xanaduensis SH-6

Class: Metabolic intermediate biosynthesis. Proteins placed by automatic annotation (unreviewed entries).

Sub-pathway: chorismate from D-erythrose 4-phosphate and phosphoenolpyruvate
Step 3 of 7: 3-dehydroquinate dehydratase (EC 4.2.1.10). Genes: aroD (Halxa_4004, F8DB67)
  3-dehydroquinate = 3-dehydroshikimate + H2O [RHEA:21096]
Step 4 of 7: shikimate dehydrogenase (NADP(+)) (EC 1.1.1.25). Genes: aroE (Halxa_3969, F8D3S1), aroE (Halxa_0436, F8DDE6)
  shikimate + NADP(+) = 3-dehydroshikimate + NADPH + H(+) [RHEA:17737]
Step 5 of 7: shikimate kinase (EC 2.7.1.71). Genes: aroK (Halxa_2985, F8D5A2)
  shikimate + ATP = 3-phosphoshikimate + ADP + H(+) [RHEA:13121]
Step 6 of 7: 3-phosphoshikimate 1-carboxyvinyltransferase (EC 2.5.1.19). Genes: aroA (Halxa_2828, F8D445)
  3-phosphoshikimate + phosphoenolpyruvate = 5-O-(1-carboxyvinyl)-3-phosphoshikimate + phosphate [RHEA:21256]
Step 7 of 7: chorismate synthase (EC 4.2.3.5). Genes: aroC (Halxa_2825, F8D3R5)
  5-O-(1-carboxyvinyl)-3-phosphoshikimate = chorismate + phosphate [RHEA:21020]
